Butanoate metabolism in Chryseobacterium nakagawai
Subsystem of 1241982.8 (emmamglass/ProbioticsAndWomensHealth), a genome-scale metabolic model of Chryseobacterium nakagawai. It holds 5 reactions and 4 genes.
The model file names no subsystems; reactions are grouped by the subsystem or pathway that their identifiers have in BiGG, VMH, KEGG or MetaCyc, so a group may be only a fragment of its pathway.
Gene identifiers with a prefix, such as nbg:DV706_02025, appear to be sequence matches in KEGG and can belong to other species.

reaction | equation | compartment | EC | gene rule | PMID
(S,S)-Butane-2,3-diol:NAD+ oxidoreductase | (S,S)-2,3-Butanediol + NAD ⇌ NADH + H+ + ACTN | cytosol | 1.1.1.76 | nbg:DV706_02025 | -
Acetoin:NAD+ oxidoreductase | ACTN + NAD ⇌ DTYL + NADH + H+ | cytosol | 1.1.1.-, 1.1.1.304, 1.1.1.5 | nbg:DV706_02025 | -
(E)-Glutaconate CoA-transferase | (S)-2-Hydroxyglutarate + Acetyl-CoA ⇌ 2-Hydroxyglutaryl-CoA + Acetate | cytosol | 2.8.3.12 | acou:A5CBH24_21700 | -
RXN-8889 | 4-Hydroxybutanoate + Acetyl-CoA ⇌ 4-Hydroxybutyryl-CoA + Acetate | cytosol | 2.8.3.- | coz:A3Q34_15230 | -
Butanoyl-Coa:Phosphate Butanoyltransferase | Phosphate + Butyryl-CoA ⇌ Butanoylphosphate + CoA | cytosol | 2.3.1.19 | cni:Calni_0776 | -